Organism: Homo sapiens

Components:
SCAMP3 (Secretory carrier-associated membrane protein 3, UniProt O14828)
LTN1 (E3 ubiquitin-protein ligase listerin, UniProt O94822)
LMNB1 (Lamin-B1, UniProt P20700)

hu.MAP: huMAP3_05468.1
Evidence: machine learning method evidence used in automatic assertion (ECO:0008004)

Complex: Predicted complex LMNB1-LTN1-SCAMP3
Complex Portal accession: CPX-21509